MapMan bin: Enzyme classification > EC_1 oxidoreductases > EC_1.13 oxidoreductase acting on single donor with incorporation of molecular oxygen (oxygenase)
Species: Actinidia chinensis
Database: MapMan bin assignment (PLAZA 5.0)
Identifier: 50.1.12
Parent bin: Enzyme classification > EC_1 oxidoreductases

Genes assigned to this bin (17):
- Actinidia12849
- Actinidia05695
- Actinidia23639
- Actinidia05694
- Actinidia02882
- Actinidia05691
- Actinidia23640
- Actinidia40183
- Actinidia23642
- Actinidia25287
- Actinidia05723
- Actinidia25328
- Actinidia34634
- Actinidia30006
- Actinidia34633
- Actinidia36972
- Actinidia18205
